Ligand: NPC1
Organism: Arabidopsis thaliana
Protein name: Non-specific phospholipase C1

Receptors in cell-cell communication lists:
- NPC4 (Non-specific phospholipase C4): listed by PlantPhoneDB; from STRING
- PI-4KBETA1: listed by PlantPhoneDB; from STRING
- PI-4KBETA2: listed by PlantPhoneDB; from STRING
- PLC1 (Phosphoinositide phospholipase C 1): listed by PlantPhoneDB; from STRING
- PLC3 (Phosphoinositide phospholipase C 3): listed by PlantPhoneDB; from STRING
- PLC9 (Phosphoinositide phospholipase C 9): listed by PlantPhoneDB; from STRING
- PLDALPHA1 (Phospholipase D alpha 1): listed by PlantPhoneDB; from STRING
- PLDDELTA (Phospholipase D delta): listed by PlantPhoneDB; from STRING
- PLDEPSILON: listed by PlantPhoneDB; from STRING